MapMan bin: Carbohydrate metabolism > sucrose metabolism > biosynthesis > cytosolic triose-phosphate isomerase
Species: Cucumis sativus
Database: MapMan bin assignment (MapMan store resource 536)
Identifier: 3.1.2.1
Parent bin: Carbohydrate metabolism > sucrose metabolism > biosynthesis

Genes assigned to this bin (2):
- csav3_4g031770
- csav3_6g016850
